# Cellular respiration > tricarboxylic acid cycle > isocitrate dehydrogenase heterodimer > catalytic component

Organism: Phyllostachys edulis
Source: MapMan bin assignment (PLAZA 5.0)

Genes assigned to this bin (2):
- PH02Gene42116
- PH02Gene42002

Identifier: 2.3.3.1
Parent bin: Cellular respiration > tricarboxylic acid cycle > isocitrate dehydrogenase heterodimer
